Clusters of the STRING functional association network
Organism: Fusobacterium periodonticum ATCC 33693
Each line gives the genes, then the name.

EFE86692.1, EFE86694.1, EFE86695.1, EFE85682.1, EFE85683.1, EFE85684.1 -> TRAP transporter solute receptor DctP, and TRAP transporter, small membrane protein DctQ
pxpA, EFE86699.1, EFE86700.1, EFE86701.1, EFE86702.1 -> Cyclophilin-like domain superfamily, and Manganese ion transport
EFE86696.1, EFE86479.1, EFE86480.1, EFE86481.1, EFE86482.1, EFE86483.1, EFE86484.1, EFE86485.1, EFE85798.1, EFE85799.1, EFE85800.1, EFE85801.1, EFE85490.1, EFE85491.1, EFE85492.1 -> Mixed, incl. Haloacid dehalogenase-like hydrolase, and McrBC 5-methylcytosine restriction system component
EFE86479.1, EFE86480.1, EFE86481.1, EFE86482.1, EFE86483.1 -> Mixed, incl. Ribonuclease J, domain 2, and McrBC 5-methylcytosine restriction system component
EFE85798.1, EFE85799.1, EFE85800.1, EFE85801.1, EFE85490.1, EFE85491.1, EFE85492.1 -> Mixed, incl. Outer membrane protein, bacterial, and McrBC 5-methylcytosine restriction system component
EFE86583.1, EFE86584.1, EFE86585.1, EFE86586.1, EFE86587.1, EFE86588.1 -> MORN variant, and Kinase activity
EFE87405.1, EFE87406.1, EFE87410.1, EFE87411.1, EFE87002.1, spoVG, EFE86977.1, EFE86978.1, EFE86979.1, EFE86721.1, EFE86553.1, EFE86554.1, EFE86555.1, EFE86556.1, EFE86557.1, EFE86558.1, EFE86559.1, EFE86560.1, EFE86562.1, EFE86328.1, EFE86329.1, EFE86330.1, EFE86142.1, EFE85476.1, EFE85477.1 -> Mostly uncharacterized, incl. Transposase IS200-like, and Protein dephosphorylation
EFE87405.1, EFE87406.1, EFE87410.1, EFE87411.1, EFE86721.1, EFE86553.1, EFE86554.1, EFE86555.1, EFE86556.1, EFE86557.1, EFE86558.1, EFE86559.1, EFE86560.1, EFE86562.1, EFE86328.1, EFE86329.1, EFE86330.1, EFE86142.1, EFE85476.1, EFE85477.1 -> Mostly uncharacterized, incl. Peptidase M3A/M3B, and Peptidase family M20/M25/M40
EFE87405.1, EFE87406.1, EFE87410.1, EFE87411.1, EFE86553.1, EFE86554.1, EFE86555.1, EFE86556.1, EFE86557.1, EFE86558.1, EFE86559.1, EFE86560.1, EFE86562.1 -> Mostly uncharacterized, incl. Beta-lactamase activity, and Adhesion protein FadA
EFE86553.1, EFE86554.1, EFE86555.1, EFE86556.1, EFE86557.1 -> Mixed, incl. ATPase, AAA-type, core
EFE86721.1, EFE86328.1, EFE86329.1, EFE86330.1, EFE86142.1 -> Mixed, incl. Peptidase M3A/M3B, and Peptidase family M20/M25/M40
EFE87002.1, spoVG, EFE86977.1, EFE86978.1, EFE86979.1 -> Mixed, incl. PepSY domain, and Sporulation
EFE87567.1, EFE87568.1, EFE87569.1, EFE87570.1, EFE87554.1, EFE87555.1, EFE87556.1, EFE87557.1, EFE87558.1, EFE87559.1, EFE87560.1, EFE87538.1, EFE87539.1, EFE87299.1, EFE87300.1, EFE87301.1 -> Mixed, incl. Branched-chain amino acid transport, and Helix-turn-helix XRE-family like proteins
EFE87555.1, EFE87556.1, EFE87557.1, EFE87558.1, EFE87559.1 -> Branched-chain amino acid transport
EFE86949.1, EFE86670.1, EFE86671.1, EFE86689.1, EFE86690.1 -> Two-component regulatory system, and His Kinase A (phosphoacceptor) domain
EFE87567.1, EFE87568.1, EFE87569.1, EFE87570.1, EFE87299.1, EFE87300.1, EFE87301.1 -> Mixed, incl. Helix-turn-helix XRE-family like proteins, and HipA-like, C-terminal
EFE87443.1, EFE87444.1, EFE87445.1, EFE87446.1, EFE87447.1, EFE87448.1, EFE87449.1, ilvE, cadA, EFE87485.1, EFE87486.1, EFE87487.1, EFE87488.1, EFE87489.1, EFE87349.1 -> Mixed, incl. P-type ATPase, subfamily IB, and Aminotransferase class IV
ilvE, cadA, EFE87485.1, EFE87486.1, EFE87487.1, EFE87488.1, EFE87489.1 -> Mixed, incl. P-type ATPase, subfamily IB, and Aminotransferase class IV
EFE87443.1, EFE87444.1, EFE87445.1, EFE87446.1, EFE87447.1 -> Mixed, incl. P-type ion transporter activity, and ATPase-coupled cation transmembrane transporter activity
EFE88020.1, EFE88019.1, EFE87379.1, EFE87380.1, EFE87381.1, hsdR, EFE86460.1, EFE86461.1, EFE86462.1, hsdM, EFE86467.1, EFE86468.1, EFE86469.1, EFE86470.1, EFE86471.1, EFE86472.1, EFE86473.1, EFE86474.1, EFE86475.1, EFE86476.1, EFE86380.1, EFE86381.1, EFE86193.1, EFE86139.1, EFE86140.1, EFE86141.1, EFE85921.1, EFE85922.1, EFE85923.1, EFE85995.1, EFE85501.1, EFE85502.1, EFE85503.1, EFE85504.1, EFE85505.1, EFE85506.1, EFE85507.1, EFE85508.1, EFE85488.1, EFE85489.1 -> Mixed, incl. DNA modification, and Cell wall
EFE88020.1, EFE88019.1, EFE87379.1, EFE87380.1, EFE87381.1, hsdR, EFE86460.1, EFE86461.1, EFE86462.1, hsdM, EFE86380.1, EFE86381.1, EFE86193.1, EFE86140.1, EFE86141.1, EFE85921.1, EFE85922.1, EFE85923.1, EFE85995.1, EFE85501.1, EFE85502.1, EFE85503.1, EFE85504.1, EFE85505.1, EFE85506.1, EFE85507.1, EFE85508.1, EFE85488.1, EFE85489.1 -> DNA modification, and AAA domain
EFE88020.1, EFE88019.1, EFE87379.1, EFE87380.1, EFE87381.1, hsdR, EFE86460.1, EFE86461.1, EFE86462.1, hsdM, EFE86380.1, EFE86381.1, EFE86193.1, EFE86140.1, EFE86141.1, EFE85995.1, EFE85505.1, EFE85488.1, EFE85489.1 -> DNA modification
EFE88020.1, EFE88019.1, EFE87379.1, EFE87380.1, EFE87381.1, EFE86380.1, EFE86381.1, EFE86193.1, EFE86140.1, EFE86141.1, EFE85505.1, EFE85488.1, EFE85489.1 -> Type I restriction modification DNA specificity domain, and EcoEI R protein C-terminal
EFE86380.1, EFE86381.1, EFE85505.1, EFE85488.1, EFE85489.1 -> Type I restriction modification DNA specificity domain, and EcoEI R protein C-terminal
hsdR, EFE86461.1, EFE86462.1, hsdM, EFE85995.1 -> DNA methylase, adenine-specific, and DNA translocase activity
EFE85501.1, EFE85502.1, EFE85503.1, EFE85504.1, EFE85506.1, EFE85507.1, EFE85508.1 -> Mixed, incl. Dioxygenase, and Nucleus
EFE86467.1, EFE86468.1, EFE86469.1, EFE86470.1, EFE86471.1, EFE86472.1, EFE86473.1, EFE86474.1, EFE86475.1, EFE86476.1 -> Signal
EFE86472.1, EFE86473.1, EFE86474.1, EFE86475.1, EFE86476.1 -> Signal
EFE85993.1, EFE85994.1, EFE85996.1, EFE85997.1, EFE85998.1, EFE85999.1, EFE86000.1, EFE86001.1, EFE86002.1, EFE86003.1, EFE86004.1, EFE86005.1, EFE86006.1, EFE86007.1, EFE86008.1, EFE86009.1, EFE86010.1, EFE86011.1, EFE86012.1, EFE86013.1, EFE86014.1, EFE86015.1, EFE86016.1, EFE86017.1, EFE86018.1, EFE86019.1, EFE86020.1, EFE86021.1, EFE86022.1, EFE86023.1, EFE86024.1, EFE86025.1, EFE86026.1 -> Mostly uncharacterized, incl. Helix-turn-helix XRE-family like proteins, and HNH endonuclease
EFE85993.1, EFE85994.1, EFE85996.1, EFE85997.1, EFE85998.1, EFE85999.1, EFE86000.1, EFE86001.1, EFE86002.1, EFE86003.1, EFE86004.1, EFE86005.1, EFE86006.1, EFE86007.1, EFE86008.1, EFE86009.1, EFE86010.1, EFE86011.1, EFE86012.1, EFE86013.1, EFE86014.1, EFE86015.1, EFE86016.1, EFE86017.1, EFE86018.1, EFE86019.1, EFE86020.1, EFE86021.1 -> Mostly uncharacterized, incl. HNH endonuclease, and RNA biosynthetic process
EFE86006.1, EFE86007.1, EFE86008.1, EFE86009.1, EFE86010.1, EFE86011.1, EFE86012.1, EFE86013.1, EFE86014.1, EFE86015.1, EFE86016.1, EFE86017.1, EFE86018.1, EFE86019.1, EFE86020.1, EFE86021.1 -> Mostly uncharacterized, incl. HNH endonuclease, and Exonuclease, RNase T/DNA polymerase III
EFE87289.1, hflB, tilS, mltG, EFE87294.1 -> Mixed, incl. PP-loop family, and Regulation of cell division
EFE86008.1, EFE86009.1, EFE86010.1, EFE86011.1, EFE86012.1, EFE86013.1, EFE86014.1, EFE86015.1, EFE86016.1, EFE86017.1, EFE86018.1 -> Mixed, incl. HNH endonuclease, and Exonuclease, RNase T/DNA polymerase III
EFE86012.1, EFE86013.1, EFE86014.1, EFE86015.1, EFE86016.1 -> HNH endonuclease, and Phage integrase, N-terminal SAM-like domain
EFE85996.1, EFE85997.1, EFE85998.1, EFE85999.1, EFE86000.1, EFE86001.1, EFE86002.1, EFE86003.1, EFE86004.1, EFE86005.1 -> Mixed, incl. Ribonuclease H superfamily, and Helix-turn-helix XRE-family like proteins
EFE86000.1, EFE86001.1, EFE86002.1, EFE86003.1, EFE86004.1 -> Mixed, incl. Ribonuclease H superfamily, and Helix-turn-helix XRE-family like proteins
EFE86022.1, EFE86023.1, EFE86024.1, EFE86025.1, EFE86026.1 -> IrrE N-terminal-like domain, and Helix-turn-helix XRE-family like proteins
EFE88005.1, EFE88006.1, EFE88007.1, EFE88008.1, EFE88009.1, EFE88010.1, EFE88011.1, EFE88012.1, EFE87434.1, EFE87438.1, EFE87439.1, EFE87440.1, EFE87441.1, EFE87442.1, EFE86950.1, EFE86922.1, EFE86544.1, EFE85550.1, EFE85500.1, EFE85484.1 -> Mixed, incl. DDE transposase sub-family, and Resolvase, N terminal domain
EFE88005.1, EFE88006.1, EFE88007.1, EFE88008.1, EFE88009.1, EFE88010.1, EFE88011.1, EFE88012.1, EFE86922.1, EFE85500.1 -> Mixed, incl. Resolvase, N terminal domain, and Maintenance of DNA repeat elements
EFE88008.1, EFE88009.1, EFE88010.1, EFE88011.1, EFE88012.1 -> Mixed, incl. Maintenance of DNA repeat elements, and N-acetyltransferase activity
